Organism: Aspergillus felis. Proteins placed by automatic annotation (unreviewed entries).

Sub-pathway: 5-aminolevulinate from glycine
Step 1 of 1: 5-aminolevulinate synthase (EC 2.3.1.37). Genes: CNMCM7691_006973 (A0A8H6V7T0)
  succinyl-CoA + glycine + H(+) = 5-aminolevulinate + CO2 + CoA [RHEA:12921]

Sub-pathway: coproporphyrinogen-III from 5-aminolevulinate
Step 1 of 4: porphobilinogen synthase (EC 4.2.1.24). Genes: CNMCM7691_005670 (A0A8H6R4V1)
  2 5-aminolevulinate = porphobilinogen + 2 H2O + H(+) [RHEA:24064]
Step 2 of 4: hydroxymethylbilane synthase (EC 2.5.1.61). Genes: CNMCM7691_003308 (A0A8H6QMK1), CNMCM7691_002434 (A0A8H6V8D4)
  4 porphobilinogen + H2O = hydroxymethylbilane + 4 NH4(+) [RHEA:13185]
Step 4 of 4: uroporphyrinogen decarboxylase (EC 4.1.1.37). Genes: CNMCM7691_003587 (A0A8H6QF83)
  uroporphyrinogen III + 4 H(+) = coproporphyrinogen III + 4 CO2 [RHEA:19865]
  uroporphyrinogen I + 4 H(+) = coproporphyrinogen I + 4 CO2 [RHEA:31239]

Sub-pathway: protoporphyrin-IX from protoporphyrinogen-IX
Step 1 of 1: protoporphyrinogen oxidase (EC 1.3.3.4). Genes: CNMCM7691_008485 (A0A8H6QTT3)
  protoporphyrinogen IX + 3 O2 = protoporphyrin IX + 3 H2O2 [RHEA:25576]

Not placed at a step:
Other members. Genes: CNMCM7691_009453 (A0A8H6PIG7), CNMCM7691_005186 (A0A8H6QQ37), CNMCM7691_000882 (A0A8H6V8A6)

Pathway: protoporphyrin-IX biosynthesis (porphyrin-containing compound metabolism) in Aspergillus felis.
